L-alanine degradation via transaminase pathway in Metarhizium album ARSEF 1941

Class: Amino-acid degradation. Proteins placed by automatic annotation (unreviewed entries).

Other members. Genes: MAM_00726 (A0A0B2X8A2)
